A KEGG organism pathway
Organism: Serinicoccus hydrothermalis (Prokaryotes > Bacteria > Actinomycetota > Serinicoccus)
Derived from the reference map by orthology, which does not show that the pathway is active here.

## Reaction sequence 1
(1) 5-Phospho-alpha-D-ribose 1-diphosphate <=> 1-(5-Phospho-D-ribosyl)-ATP. 1-(5-Phospho-D-ribosyl)-ATP + Diphosphate <=> ATP + 5-Phospho-alpha-D-ribose 1-diphosphate (R01071, EC 2.4.2.17). Catalysed by ATP phosphoribosyltransferase: SGUI_0432.
(2) 1-(5-Phospho-D-ribosyl)-ATP => Phosphoribosyl-AMP. 1-(5-Phospho-D-ribosyl)-ATP + H2O <=> Phosphoribosyl-AMP + Diphosphate (R04035, EC 3.6.1.31). Catalysed by phosphoribosyl-AMP cyclohydrolase / phosphoribosyl-ATP pyrophosphohydrolase: SGUI_0425.
(3) Phosphoribosyl-AMP => 5-(5-Phospho-D-ribosylaminoformimino)-1-(5-phosphoribosyl)-imidazole-4-carboxamide. Phosphoribosyl-AMP + H2O <=> 5-(5-Phospho-D-ribosylaminoformimino)-1-(5-phosphoribosyl)-imidazole-4-carboxamide (R04037, EC 3.5.4.19). Catalysed by phosphoribosyl-AMP cyclohydrolase / phosphoribosyl-ATP pyrophosphohydrolase: SGUI_0425.
(4) 5-(5-Phospho-D-ribosylaminoformimino)-1-(5-phosphoribosyl)-imidazole-4-carboxamide <=> N-(5'-Phospho-D-1'-ribulosylformimino)-5-amino-1-(5''-phospho-D-ribosyl)-4-imidazolecarboxamide (R04640, EC 5.3.1.16). Catalysed by phosphoribosylformimino-5-aminoimidazole carboxamide ribotide isomerase: SGUI_0427; phosphoribosyl isomerase A: SGUI_0141.
(5) N-(5'-Phospho-D-1'-ribulosylformimino)-5-amino-1-(5''-phospho-D-ribosyl)-4-imidazolecarboxamide => D-erythro-1-(Imidazol-4-yl)glycerol 3-phosphate. N-(5'-Phospho-D-1'-ribulosylformimino)-5-amino-1-(5''-phospho-D-ribosyl)-4-imidazolecarboxamide + L-Glutamine <=> D-erythro-1-(Imidazol-4-yl)glycerol 3-phosphate + 1-(5'-Phosphoribosyl)-5-amino-4-imidazolecarboxamide + L-Glutamate (R04558, EC 4.3.2.10). Catalysed by imidazole glycerol-phosphate synthase subunit HisF: SGUI_0426; imidazole glycerol-phosphate synthase subunit HisH: SGUI_0428.
(6) D-erythro-1-(Imidazol-4-yl)glycerol 3-phosphate => 3-(Imidazol-4-yl)-2-oxopropyl phosphate. D-erythro-1-(Imidazol-4-yl)glycerol 3-phosphate <=> 3-(Imidazol-4-yl)-2-oxopropyl phosphate + H2O (R03457, EC 4.2.1.19). Catalysed by imidazoleglycerol-phosphate dehydratase / histidinol-phosphatase: SGUI_0429.
(7) 3-(Imidazol-4-yl)-2-oxopropyl phosphate <=> L-Histidinol phosphate. L-Histidinol phosphate + 2-Oxoglutarate <=> 3-(Imidazol-4-yl)-2-oxopropyl phosphate + L-Glutamate (R03243, EC 2.6.1.9). Catalysed by histidinol-phosphate aminotransferase: SGUI_0430, SGUI_2145, SGUI_2450.
(8) L-Histidinol phosphate => L-Histidinol. L-Histidinol phosphate + H2O <=> L-Histidinol + Orthophosphate (R03013, EC 3.1.3.15). Catalysed by imidazoleglycerol-phosphate dehydratase / histidinol-phosphatase: SGUI_0429; histidinol-phosphatase: SGUI_3035.
(9) L-Histidinol => L-Histidinal. L-Histidinol + NAD+ <=> L-Histidinal + NADH + H+ (R03012, EC 1.1.1.23). Catalysed by histidinol dehydrogenase: SGUI_0431.
(10) L-Histidinal => L-Histidine. L-Histidinal + H2O + NAD+ <=> L-Histidine + NADH + H+ (R01163, EC 1.1.1.23). Catalysed by histidinol dehydrogenase: SGUI_0431.

## Reaction sequence 2 (genes listed for only part of it)
(1) L-Histidine => Urocanate. L-Histidine <=> Urocanate + Ammonia (R01168, EC 4.3.1.3). Catalysed by histidine ammonia-lyase: SGUI_2331.
(2) Urocanate => 4-Imidazolone-5-propanoate. 4-Imidazolone-5-propanoate <=> Urocanate + H2O (R02914, EC 4.2.1.49). Catalysed by urocanate hydratase: SGUI_2332.
(3) 4-Imidazolone-5-propanoate => N-Formimino-L-glutamate. 4-Imidazolone-5-propanoate + H2O <=> N-Formimino-L-glutamate (R02288, EC 3.5.2.7). Catalysed by imidazolonepropionase: SGUI_2339.
(4) N-Formimino-L-glutamate => N-Formyl-L-glutamate. Reaction R02286. No gene is listed for this step.
(5) N-Formyl-L-glutamate => L-Glutamate. Reaction R00525. No gene is listed for this step.

## Further reactions
Imidazole-4-acetaldehyde => Imidazole-4-acetate. Imidazole-4-acetaldehyde + NAD+ + H2O <=> Imidazole-4-acetate + NADH + H+ (R04065, EC 1.2.1.3). Catalysed by aldehyde dehydrogenase (NAD+): SGUI_0786, SGUI_1271.

The pathway described above: Histidine metabolism - Serinicoccus hydrothermalis
KEGG pathway serj00340
Class: Metabolism > Amino acid metabolism

## Modules complete in this genome
Histidine biosynthesis, PRPP => histidine (M00026)
